Propanoate degradation in Geodermatophilus tzadiensis

Class: Organic acid metabolism. Proteins placed by automatic annotation (unreviewed entries).

Member: aconitate hydratase (EC 4.2.1.3). Genes: LY71_105146 (A0A2T0TVH9)
  citrate = D-threo-isocitrate [RHEA:10336]
Member: 3-isopropylmalate dehydratase (EC 4.2.1.33). Genes: leuC (LY71_115103, A0A2T0TJM2)
  (2R,3S)-3-isopropylmalate = (2S)-2-isopropylmalate [RHEA:32287]
